Organism: Rattus norvegicus (translated from human by orthology)

Regulation collected from pathway and interaction resources:
- Binding partners, no direction known: A0A0G2JSI8 [HPRD, NetPath; PMID 14664718]

Target: Rbak
Identifier: F1M2Y6